L-lysine biosynthesis via DAP pathway in Mycobacterium uberis

Class: Amino-acid biosynthesis. Proteins placed by automatic annotation (unreviewed entries).

Sub-pathway: (S)-tetrahydrodipicolinate from L-aspartate
Step 1 of 4: aspartate kinase (EC 2.7.2.4). Genes: MUBE_03260 (A0A3E1HKQ7)
  L-aspartate + ATP = 4-phospho-L-aspartate + ADP [RHEA:23776]
Step 2 of 4: aspartate-semialdehyde dehydrogenase (EC 1.2.1.11). Genes: asd (MUBE_03255, A0A3E1HK15)
  L-aspartate 4-semialdehyde + phosphate + NADP(+) = 4-phospho-L-aspartate + NADPH + H(+) [RHEA:24284]
Step 3 of 4: 4-hydroxy-tetrahydrodipicolinate synthase (EC 4.3.3.7). Genes: dapA (MUBE_10020, A0A3E1HG42)
  L-aspartate 4-semialdehyde + pyruvate = (2S,4S)-4-hydroxy-2,3,4,5-tetrahydrodipicolinate + H2O + H(+) [RHEA:34171]
Step 4 of 4: 4-hydroxy-tetrahydrodipicolinate reductase (EC 1.17.1.8). Genes: dapB (MUBE_09960, A0A3E1HG30)
  (S)-2,3,4,5-tetrahydrodipicolinate + NADP(+) + H2O = (2S,4S)-4-hydroxy-2,3,4,5-tetrahydrodipicolinate + NADPH + H(+) [RHEA:35331]
  (S)-2,3,4,5-tetrahydrodipicolinate + NAD(+) + H2O = (2S,4S)-4-hydroxy-2,3,4,5-tetrahydrodipicolinate + NADH + H(+) [RHEA:35323]

Sub-pathway: LL-2,6-diaminopimelate from (S)-tetrahydrodipicolinate (succinylase route)
Step 1 of 3: 2,3,4,5-tetrahydropyridine-2,6-dicarboxylate N-succinyltransferase (EC 2.3.1.117). Genes: dapD (MUBE_03040, A0A3E1HJZ3)
  (S)-2,3,4,5-tetrahydrodipicolinate + succinyl-CoA + H2O = (S)-2-succinylamino-6-oxoheptanedioate + CoA [RHEA:17325]

Sub-pathway: DL-2,6-diaminopimelate from LL-2,6-diaminopimelate
Step 1 of 1: diaminopimelate epimerase (EC 5.1.1.7). Genes: dapF (MUBE_10120, A0A3E1HGI7)
  (2S,6S)-2,6-diaminopimelate = meso-2,6-diaminopimelate [RHEA:15393]

Sub-pathway: L-lysine from DL-2,6-diaminopimelate
Step 1 of 1: diaminopimelate decarboxylase (EC 4.1.1.20). Genes: lysA (MUBE_14200, A0A3E1HD89)
  meso-2,6-diaminopimelate + H(+) = L-lysine + CO2 [RHEA:15101]
